631.40 (emmamglass/ProbioticsAndWomensHealth): Arginine and proline metabolism
Organism: Yersinia intermedia
33 reactions and 50 genes.
The model file names no subsystems; reactions are grouped by the subsystem or pathway that their identifiers have in BiGG, VMH, KEGG or MetaCyc, so a group may be only a fragment of its pathway.
Gene identifiers with a prefix, such as yin:CH53_1912, appear to be sequence matches in KEGG and can belong to other species.

1. N-acetyl-L-citrulline amidohydrolase, EC 3.5.1.16
   N-Acetyl-L-citrulline + H2O <=> Acetate + Citrulline  (cytosol)
   Genes: yin:CH53_1912 or tga:TGAM_1577

2. 2-N-acetyl-L-ornithine amidohydrolase, EC 3.5.1.14, 3.5.1.16
   N-Acetylornithine + H2O <=> Ornithine + Acetate  (cytosol)
   Genes: yin:CH53_1912 or tga:TGAM_1577

3. L-Ornithine Ammonia-Lyase (Cyclizing; L-Proline-Forming), EC 4.3.1.12
   Ornithine => L-Proline + NH3  (cytosol)
   Genes: car:cauri_1343 or yin:CH53_1719

4. 1-pyrroline-5-carboxylate reductase, EC 1.5.1.2
   L-Proline + NADP <=> 1-Pyrroline-5-carboxylate + NADPH + 2 H+  (cytosol)
   Genes: fpla:A4U99_07255 or yin:CH53_2586 or aka:TKWG_11425

5. 1-pyrroline-5-carboxylate reductase, EC 1.5.1.2
   NAD + L-Proline <=> NADH + 2 H+ + 1-Pyrroline-5-carboxylate  (cytosol)
   Genes: fpla:A4U99_07255 or yin:CH53_2586 or aka:TKWG_11425

6. Proline Racemase, EC 5.1.1.4
   L-Proline => D-Proline  (cytosol)
   Genes: hdi:HDIA_0807

7. Carbamoyl-phosphate:L-ornithine carbamoyltransferase, EC 2.1.3.3
   Ornithine + Carbamoylphosphate => Phosphate + H+ + Citrulline  (cytosol)
   Genes: yin:CH53_1242

8. Ornithine Decarboxylase, EC 4.1.1.17
   Ornithine + H+ => CO2 + Putrescine  (cytosol)
   Genes: yin:CH53_2573 or yin:CH53_1265

9. Acetyl-Coa:Putrescine N-Acetyltransferase, EC 2.3.1.57
   Putrescine + Acetyl-CoA => N-Acetylputrescine + CoA + H+  (cytosol)
   Genes: paee:R70331_29880 or bxi:BK049_05460 or hdl:HALDL1_16270 or bmyc:DJ92_5606 or yin:CH53_587 or siv:SSIL_3478 or nac:AQV86_03815

10. HPROa, EC 1.5.1.2
   trans-4-Hydroxy-L-proline + NAD <=> 3-Hydroxy-L-1-pyrroline-5-carboxylate + NADH + 2 H+  (cytosol)
   Genes: fpla:A4U99_07255 or yin:CH53_2586 or aka:TKWG_11425

11. L-hydroxyproline dehydrogenase (NADP), EC 1.5.1.2
   NADP + trans-4-Hydroxy-L-proline <=> NADPH + 2 H+ + 3-Hydroxy-L-1-pyrroline-5-carboxylate  (cytosol)
   Genes: fpla:A4U99_07255 or yin:CH53_2586 or aka:TKWG_11425

12. Creatinine iminohydrolase, EC 3.5.4.1, 3.5.4.21
   Creatinine + H2O + H+ <=> N-Methylhydantoin + NH3  (cytosol)
   Genes: yin:CH53_1532

13. 2-N-acetyl-L-ornithine:2-oxoglutarate 5-aminotransferase, EC 2.6.1.11
   2-Oxoglutarate + N-Acetylornithine <=> L-Glutamate + 2-Acetamido-5-oxopentanoate  (cytosol)
   Genes: yin:CH53_1521

14. N2-Succinyl-L-Ornithine:2-Oxoglutarate 5-Aminotransferase, EC 2.6.1.13, 2.6.1.81
   N2-Succinyl-L-ornithine + 2-Oxoglutarate <=> N-Succinyl-L-glutamate 5-semialdehyde + L-Glutamate  (cytosol)
   Genes: yin:CH53_3733

15. N-Succinyl-L-Glutamate Amidohydrolase, EC 3.5.1.96
   N-Succinyl-L-glutamate + H2O <=> L-Glutamate + Succinate  (cytosol)
   Genes: yin:CH53_3737

16. L-Glutamate 5-semialdehyde:NAD+ oxidoreductase, EC 1.2.1.88, 1.5.1.12
   L-Glutamate5-semialdehyde + H2O + NAD <=> NADH + L-Glutamate + 2 H+  (cytosol)
   Genes: cgd:CR3_2795 or yin:CH53_3598

17. ATP-L-glutamate 5-phosphotransferase, EC 2.7.2.11
   ATP + L-Glutamate <=> L-Glutamyl 5-phosphate + ADP  (cytosol)
   Genes: yin:CH53_2803

18. Glutamate-5-Semialdehyde Dehydrogenase, Glyoxysome, EC 1.2.1.41
   NADPH + H+ + L-Glutamyl 5-phosphate => NADP + Phosphate + L-Glutamate5-semialdehyde  (cytosol)
   Genes: yin:CH53_2804

19. Amino-Acid N-Acetyltransferase, EC 2.3.1.1
   Acetyl-CoA + L-Glutamate => N-Acetyl-L-glutamate + CoA + H+  (cytosol)
   Genes: thig:FE785_08160 or spri:SPRI_3396 or yin:CH53_2696 or nth:Nther_2394 or vhr:AL538_02755 or dsy:DSY1415

20. ACETYLGLUTKIN-RXN, EC 2.7.2.8
   ATP + N-Acetyl-L-glutamate <=> ADP + n-acetylglutamyl-phosphate  (cytosol)
   Genes: yin:CH53_1914

21. N-Acetyl-G-Glutamyl-Phosphate Reductase, Irreversible, Mitochondrial, EC 1.2.1.38
   n-acetylglutamyl-phosphate + NADPH + H+ <=> 2-Acetamido-5-oxopentanoate + NADP + Phosphate  (cytosol)
   Genes: yin:CH53_1913

22. L-erythro-4-Hydroxyglutamate:2-oxoglutarate aminotransferase, EC 2.6.1.1, 2.6.1.23
   (2S,4R)-2-amino-4-hydroxypentanedioate + 2-Oxoglutarate <=> (2R)-2-hydroxy-4-oxopentanedioate + L-Glutamate  (cytosol)
   Genes: yin:CH53_133

23. N-Succinyl-L-Glutamate 5-Semialdehyde:Nad+ Oxidoreductase, EC 1.2.1.-, 1.2.1.71
   H2O + NAD + N-Succinyl-L-glutamate 5-semialdehyde <=> NADH + 2 H+ + N-Succinyl-L-glutamate  (cytosol)
   Genes: yin:CH53_3735

24. Urea-1-carboxylate amidohydrolase, EC 3.5.1.54
   Allophanate + H2O + 3 H+ => 2 CO2 + 2 NH3  (cytosol)
   Genes: acb:A1S_1269 or rle:pRL100433 or ndp:E2C04_14660

25. Succinyl-Coa:L-Arginine N2-Succinyltransferase, EC 2.3.1.109
   L-Arginine + Succinyl-CoA => N2-Succinyl-L-arginine + CoA + H+  (cytosol)
   Genes: yin:CH53_3734

26. N2-Succinyl-L-Arginine Iminohydrolase (Decarboxylating), EC 2.6.1.69, 3.5.3.23
   2 H2O + 2 H+ + N2-Succinyl-L-arginine => CO2 + 2 NH3 + N2-Succinyl-L-ornithine  (cytosol)
   Genes: yin:CH53_3736

27. L-erythro-4-Hydroxyglutamate:NAD+ oxidoreductase, EC 1.5.1.12, 1.5.99.8
   4-Hydroxy-L-glutamate + NADH + 2 H+ <=> L-4-Hydroxyglutamatesemialdehyde + H2O + NAD  (cytosol)
   Genes: cgd:CR3_2795 or yin:CH53_3598

28. ARGDC, EC 4.1.1.19
   L-Arginine + H+ <=> Agmatine + CO2  (cytosol)
   Genes: yin:CH53_2601

29. AGMATINE-DEIMINASE-RXN, EC 3.5.3.12
   H2O + Agmatine => NH3 + N-Carbamoylputrescine  (cytosol)
   Genes: yma:DA391_04220

30. N-Carbamoylputrescine amidohydrolase, EC 3.5.1.53
   N-Carbamoylputrescine + H2O + 2 H+ => CO2 + NH3 + Putrescine  (cytosol)
   Genes: pcq:PcP3B5_38980 or yin:CH53_2590

31. ARGININE-DEIMINASE-RXN, EC 3.5.3.6
   H2O + L-Arginine => NH3 + Citrulline  (cytosol)
   Genes: bco:Bcell_4186 or yin:CH53_1154

32. 4-Guanidinobutanamide amidohydrolase, EC 3.5.1.4
   4-Guanidinobutanamide + H2O => 4-Guanidinobutanoate + NH3  (cytosol)
   Genes: lagg:B0E33_10030 or yin:CH53_862

33. rxn05124, EC 1.4.3.-, 1.4.3.M3
   gamma-L-Glutamylputrescine + H2O + O2 => gamma-glutamyl-gamma-butyraldehyde + NH3 + H2O2  (cytosol)
   Genes: bac:BamMC406_5161

Genes: yin:CH53_1912, tga:TGAM_1577, fpla:A4U99_07255, yin:CH53_2586, aka:TKWG_11425, yin:CH53_1532, yin:CH53_1913, paee:R70331_29880, bxi:BK049_05460, hdl:HALDL1_16270, bmyc:DJ92_5606, yin:CH53_587, siv:SSIL_3478, nac:AQV86_03815, yin:CH53_1521, yin:CH53_3733, acb:A1S_1269, rle:pRL100433, ndp:E2C04_14660, yin:CH53_3734, yin:CH53_3737, cgd:CR3_2795, yin:CH53_3598, yin:CH53_2601, car:cauri_1343, yin:CH53_1719, yin:CH53_3736, yin:CH53_2803, yin:CH53_3735, bco:Bcell_4186, yin:CH53_1154, lagg:B0E33_10030, yin:CH53_862, yin:CH53_1242, thig:FE785_08160, spri:SPRI_3396, yin:CH53_2696, nth:Nther_2394, vhr:AL538_02755, dsy:DSY1415, pcq:PcP3B5_38980, yin:CH53_2590, yin:CH53_133, yin:CH53_2573, yin:CH53_1265, hdi:HDIA_0807, bac:BamMC406_5161, yin:CH53_2804, yma:DA391_04220, yin:CH53_1914